N(7)-methylguanine-tRNA biosynthesis in Aquitalea magnusonii

Class: tRNA modification. Proteins placed by automatic annotation (unreviewed entries).

Member: tRNA (guanine(46)-N(7))-methyltransferase (EC 2.1.1.33). Genes: trmB (DFR38_1366, A0A318IU95), trmB (DLM_0112, A0A3G9GDY4)
  guanosine(46) in tRNA + S-adenosyl-L-methionine = N(7)-methylguanosine(46) in tRNA + S-adenosyl-L-homocysteine [RHEA:42708]
